Organism: Algibacter marinivivus. Proteins placed by automatic annotation (unreviewed entries).

Sub-pathway: 2-hydroxy-3-oxobutyl phosphate from D-ribulose 5-phosphate
Step 1 of 1: 3,4-dihydroxy-2-butanone-4-phosphate synthase (EC 4.1.99.12). Genes: ribB (DIS18_10115, A0A2U2X479)
  D-ribulose 5-phosphate = (2S)-2-hydroxy-3-oxobutyl phosphate + formate + H(+) [RHEA:18457]

Sub-pathway: 5-amino-6-(D-ribitylamino)uracil from GTP
Step 2 of 4: diaminohydroxyphosphoribosylaminopyrimidine deaminase (EC 3.5.4.26); 5-amino-6-(5-phosphoribosylamino)uracil reductase (EC 1.1.1.193). Genes: ribD (DIS18_12680, A0A2U2X2V3)
  2,5-diamino-6-hydroxy-4-(5-phosphoribosylamino)-pyrimidine + H2O + H(+) = 5-amino-6-(5-phospho-D-ribosylamino)uracil + NH4(+) [RHEA:21868]
  5-amino-6-(5-phospho-D-ribitylamino)uracil + NADP(+) = 5-amino-6-(5-phospho-D-ribosylamino)uracil + NADPH + H(+) [RHEA:17845]

Sub-pathway: riboflavin from 2-hydroxy-3-oxobutyl phosphate and 5-amino-6-(D-ribitylamino)uracil
Step 1 of 2: 6,7-dimethyl-8-ribityllumazine synthase (EC 2.5.1.78). Genes: ribH (DIS18_01805, A0A2U2X6C5)
  (2S)-2-hydroxy-3-oxobutyl phosphate + 5-amino-6-(D-ribitylamino)uracil = 6,7-dimethyl-8-(1-D-ribityl)lumazine + phosphate + 2 H2O + H(+) [RHEA:26152]

Pathway: riboflavin biosynthesis (cofactor biosynthesis) in Algibacter marinivivus.
